Tetrahydrofolate biosynthesis in Sulfurimonas lithotrophica

Class: Cofactor biosynthesis. Proteins placed by automatic annotation (unreviewed entries).

Other members. Genes: folK (FJR48_08300, A0A5P8P1X5)
